A KEGG organism pathway
Organism: Amylolactobacillus amylophilus (Prokaryotes > Bacteria > Bacilli > Amylolactobacillus)
Projected from a reference pathway through KEGG orthologs, so not all of it need apply to this organism.

## Genes
* LA20533_02365: preprotein translocase subunit SecY [K03076]
* LA20533_01890: preprotein translocase subunit SecE [K03073]
* LA20533_06810: preprotein translocase subunit SecG [K03075]
* LA20533_01685: preprotein translocase subunit YajC [K03210]
* LA20533_04155: OxaA precursor [K03217]
* LA20533_00915: insertase [K03217]
* LA20533_06625: preprotein translocase subunit SecA [K03070; EC 7.4.2.8]
* LA20533_00590: signal recognition particle protein [K03106; EC 3.6.5.4]
* ffs (LA20533_01820): signal recognition particle sRNA small type [K01983]
* LA20533_00605: signal recognition particle-docking protein FtsY [K03110]
* LA20533_00035: signal peptidase I [K03100; EC 3.4.21.89]
* LA20533_03720: signal peptidase I [K03100; EC 3.4.21.89]
* LA20533_08220: signal peptidase I [K03100; EC 3.4.21.89]
* LA20533_08050: signal peptidase II [K03101; EC 3.4.23.36]

This pathway is Protein export - Amylolactobacillus amylophilus.
KEGG pathway lah03060
Class: Genetic Information Processing > Folding, sorting and degradation

The protein export is the active transport of proteins from the cytoplasm to the exterior of the cell, or to the periplasmic compartment in Gram-negative bacteria. The sec dependent pathway is the general protein export system that transports newly synthesized proteins into or across the cell membrane. The translocation channel is formed from a conserved trimeric membrane protein complex, called the Sec61/SecY complex. The twin-arginine translocation (Tat) pathway is another protein transport system that transports folded proteins in bacteria, archaea, and chloroplasts. Many Tat systems comprise three functionally different membrane proteins, TatA, TatB, and TatC, but TatA and TatE seem to have overlapping functions, with TatA having by far the more important role.
